Organism: Chloebia gouldiae. Proteins placed by automatic annotation (unreviewed entries).

Member: Delta(14)-sterol reductase (EC 1.3.1.70). Genes: DV515_00004103 (A0A3L8SRD6)
  4,4-dimethyl-5alpha-cholesta-8,24-dien-3beta-ol + NADP(+) = 4,4-dimethyl-5alpha-cholesta-8,14,24-trien-3beta-ol + NADPH + H(+) [RHEA:18561]
  4,4-dimethyl-8,14-cholestadien-3beta-ol + NADPH + H(+) = 4,4-dimethyl-5alpha-cholest-8-en-3beta-ol + NADP(+) [RHEA:46812]
  5alpha-cholest-8,14-dien-3beta-ol + NADPH + H(+) = 5alpha-cholest-8-en-3beta-ol + NADP(+) [RHEA:46456]
Member: diphosphomevalonate decarboxylase (EC 4.1.1.33). Genes: DV515_00013800 (A0A3L8S075)
  (R)-5-diphosphomevalonate + ATP = isopentenyl diphosphate + ADP + CO2 + phosphate [RHEA:23732]
Member: 7-dehydrocholesterol reductase (EC 1.3.1.21). Genes: DV515_00002503 (A0A3L8SXA4)
  cholesterol + NADP(+) = 7-dehydrocholesterol + NADPH + H(+) [RHEA:23984]
  7-dehydrodesmosterol + NADPH + H(+) = desmosterol + NADP(+) [RHEA:46740]

Pathway: cholesterol biosynthesis (steroid biosynthesis) in Chloebia gouldiae.
